Cysteine and methionine metabolism in Methanobrevibacter millerae
Subsystem of KBase model GCF_001477655.1, a genome-scale metabolic model of Methanobrevibacter millerae. It holds 11 reactions and 13 genes.
The model file names no subsystems; reactions are grouped by the subsystem or pathway that their identifiers have in BiGG, VMH, KEGG or MetaCyc, so a group may be only a fragment of its pathway.

- Acetyl-CoA + L-Serine -> CoA + O-Acetyl-L-serine in the cytosol. acetyl-CoA:L-serine O-acetyltransferase (EC 2.3.1.30), encoded by cysE. KEGG R00586.
- H2S + O-Acetyl-L-serine -> Acetate + L-Cysteine in the cytosol. O3-acetyl-L-serine:hydrogen-sulfide 2-amino-2-carboxyethyltransferase (EC 2.5.1.47, 2.5.1.65), encoded by cysK and SM9_RS05350. KEGG R00897.
- Phosphate + 5-Methylthioadenosine <-> Adenine + methylthioribose-1-phosphate in the cytosol. S-methyl-5'-thioadenosine:phosphate S-methyl-5-thio-alpha-D-ribosyl-transferase (EC 2.4.2.28), encoded by mtnP. KEGG R01402.
- methylthioribose-1-phosphate <-> methylthioribulose-1-phosphate in the cytosol. 5-Methylthio-5-deoxy-D-ribose-1-phosphate ketol-isomerase (EC 5.3.1.23), encoded by mtnA. KEGG R04420.
- H2S + O-Succinyl-L-homoserine -> Succinate + Homocysteine in the cytosol. O4-succinyl-L-homoserine:hydrogen sulfide S-(3-amino-3-carboxypropyl)transferase (EC 2.5.1.-, 2.5.1.48), encoded by SM9_RS03950 and SM9_RS04350. KEGG R01288.
- Homocysteine + 5-Methyltetrahydropteroyltri-L-glutamate <-> L-Methionine + Tetrahydropteroyltri-L-glutamate in the cytosol. 5-Methyltetrahydropteroyltri-L-glutamate:L-homocysteine S-methyltransferase (EC 2.1.1.14), encoded by SM9_RS04755. KEGG R04405.
- H2O + ATP + L-Methionine -> Phosphate + PPi + S-Adenosyl-L-methionine + H+ in the cytosol. ATP:L-methionine S-adenosyltransferase (EC 2.5.1.6), encoded by metK and metK. KEGG R00177.
- H2O + S-Adenosyl-homocysteine <-> Homocysteine + Adenosine in the cytosol. S-Adenosyl-L-homocysteine hydrolase (EC 3.3.1.1), encoded by SM9_RS10705 and SM9_RS09635. KEGG R00192.
- Acetyl-CoA + L-Homoserine -> CoA + O-Acetyl-L-homoserine in the cytosol. Acetyl-CoA:L-homoserine O-acetyltransferase (EC 2.3.1.31), encoded by metX and SM9_RS02580. KEGG R01776.
- H2S2O3 + O-Acetyl-L-homoserine + trdrd -> Acetate + H+ + Sulfite + Homocysteine + trdox in the cytosol. O-acetyl-L-homoserine acetate-lyase (L-homocysteine forming), encoded by SM9_RS03950 and SM9_RS04350. KEGG R02026.
- H2S + O-Acetyl-L-homoserine -> Acetate + Homocysteine in the cytosol. O-acetyl-L-homoserine:hydrogen sulfide S-(3-amino-3-carboxypropyl)transferase (EC 2.5.1.49, 4.2.99.10), encoded by SM9_RS03950 and SM9_RS04350. KEGG R01287.